L-alanine degradation II (to D-lactate)

Organism: Quercus suber
Source: CorkoakCyc enzyme list, placed on PMN pathways by enzyme name (computationally predicted pathway/genome database)

Identifier: ALACAT2-PWY
Pathway class: L-alanine Degradation
Evidence in the reference record: computational

Summary (from the reference record of this pathway):
Summary from MetaCyc: Some anaerobic bacteria can ferment amino acids. [Clostridium] propionicum can ferment L-alanine as shown in this pathway and the associated pathway link. The amino group of L-alanine is transferred to 2-oxoglutarate, resulting in the formation of pyruvate and L-glutamate. 2-oxoglutarate is regenerated by NAD-dependent glutamate dehydrogenase, producing ammonia. pyruvate is reduced to (R)-lactate ((R)-lactate), which is subsequently reduced to propanoate. Pyruvate can also be oxidized to acetate and CO2 [PMID 6586495, 12603323, 11784332]. For information about the full pathway, see L-alanine fermentation to propanoate and acetate.

Steps:
1. L-alanine + 2-oxoglutarate <=> pyruvate + L-glutamate (EC 2.6.1.2; ALANINE-AMINOTRANSFERASE-RXN)
   no enzyme is linked to this step in the database
2. L-glutamate + H2O + NAD+ => 2-oxoglutarate + ammonium + NADH + H+ (EC 1.4.1.2; GLUTAMATE-DEHYDROGENASE-RXN)
   enzyme: NAD-dependent glutamate dehydrogenase, encoded by LOC112003281, LOC112033866, LOC112014589
3. pyruvate + NADH + H+ <=> (R)-lactate + NAD+ (EC 1.1.1.28; DLACTDEHYDROGNAD-RXN)
   enzyme: D-lactate dehydrogenase, encoded by LOC112017037, LOC112021387, LOC112013394
   follows step 1

Genes (6): LOC112003281, LOC112033866, LOC112014589, LOC112017037, LOC112021387, LOC112013394
